Butanoate metabolism in Eikenella longinqua
Subsystem of 1795827.3 (emmamglass/ProbioticsAndWomensHealth), a genome-scale metabolic model of Eikenella longinqua. It holds 3 reactions and 2 genes.
The model file names no subsystems; reactions are grouped by the subsystem or pathway that their identifiers have in BiGG, VMH, KEGG or MetaCyc, so a group may be only a fragment of its pathway.
Identifiers like ecor:SAMEA4412678_1404 are KEGG genes, often of other species, which seem to stand in for this genome's matching genes.

reaction | equation | compartment | EC | gene rule | PMID
(R,R)-Butane-2,3-diol:NAD+ oxidoreductase | BDOH + NAD <=> ACTN + NADH + H+ | cytosol | 1.1.1.4 | ecor:SAMEA4412678_1404 | -
(R)-Acetoin:NAD+ oxidoreductase | (-)-acetoin + NAD <=> DTYL + NADH + H+ | cytosol | 1.1.1.303 | ecor:SAMEA4412678_1404 | -
Butanoyl-CoA:acetate CoA-transferase | Acetate + Butyryl-CoA <=> Butyrate + Acetyl-CoA | cytosol | 2.8.3.8 | abut:Ami103574_04930 | -